Pathway: Two-component system - Mycobacterium paragordonae
KEGG pathway mpag02020
Organism: Mycobacterium paragordonae (Prokaryotes > Bacteria > Actinomycetota > Mycobacterium)
The steps and any description are KEGG's general ones. This genome's genes are matched to them by orthology.
Class: Environmental Information Processing > Signal transduction

Two-component signal transduction systems enable bacteria to sense, respond, and adapt to changes in their environment or in their intracellular state. Each two-component system consists of a sensor protein-histidine kinase (HK) and a response regulator (RR). In the prototypical two-component pathway, the sensor HK phosphorylates its own conserved His residue in response to a signal(s) in the environment. Subsequently, the phosphoryl group of HK is transferred onto a specific Asp residue on the RR. The activated RR can then effect changes in cellular physiology, often by regulating gene expression. Two-component pathways thus often enable cells to sense and respond to stimuli by inducing changes in transcription.

Interactions and regulation (reference wiring, genes placed by orthology)
* Key: -> activation, -| inhibition, => induced expression, =| repressed expression, --- binding, -+- dissociation, ..> indirect effect, -/- lost interaction, ... state change.
* C0J29_26300 [narL]/C0J29_28875 [narL]/C0J29_17720 [narL] => C0J29_23480 [narG]; narH; narJ; narI
* Orthophosphate is linked to C0J29_04475 [senX3] (relation type not given)
* C0J29_04475 [senX3] -> C0J29_04480 [regX3] (phosphorylation)
* C0J29_04480 [regX3] => pstS; C0J29_04475 [senX3]
* Potassium cation -> C0J29_24535 [kdpD]
* C0J29_24535 [kdpD] -> C0J29_24540 [kdpE] (phosphorylation)
* C0J29_24540 [kdpE] => C0J29_24520 [kdpA]; kdpB; C0J29_24530 [kdpC]
* C0J29_24965 [mprB] -> C0J29_24970 [mprA] (phosphorylation)
* C0J29_24970 [mprA] => C0J29_24960 [pepD]
* CO is linked to C0J29_08370 [devS]/C0J29_14720 [devS] (relation type not given)
* C0J29_08370 [devS]/C0J29_14720 [devS] -> C0J29_08365 [devR]/C0J29_14715 [devR] (phosphorylation)
* Nitric oxide is linked to C0J29_08370 [devS]/C0J29_14720 [devS] (relation type not given)
* Oxygen is linked to C0J29_25450 [prrB] (relation type not given)
* C0J29_25450 [prrB] -> C0J29_25445 [prrA] (phosphorylation)
* C0J29_24500 [trcS] -> C0J29_24495 [trcR] (phosphorylation)
* C0J29_07220 [mtrB] -> C0J29_07215 [mtrA] (phosphorylation)
* C0J29_07215 [mtrA] => C0J29_00005 [dnaA]
* C0J29_10395 [glnD] -> C0J29_10390 [glnB]
* Hydrogen is linked to the complex of C0J29_19520 [hupU] + C0J29_19515 [hupV] (relation type not given)

Genes
* C0J29_04475: two-component sensor histidine kinase [K07768; EC 2.7.13.3]
* C0J29_04480: DNA-binding response regulator [K07776]
* pstS (C0J29_25220): phosphate ABC transporter substrate-binding protein PstS [K02040]
* pstS (C0J29_25240): phosphate ABC transporter substrate-binding protein PstS [K02040]
* pstS (C0J29_26610): phosphate ABC transporter substrate-binding protein PstS [K02040]
* pstS (C0J29_31565): phosphate ABC transporter substrate-binding protein PstS [K02040]
* pstS (C0J29_05710): phosphate ABC transporter substrate-binding protein PstS [K02040]
* pstS (C0J29_06915): phosphate ABC transporter substrate-binding protein PstS [K02040]
* pstS (C0J29_15400): phosphate ABC transporter substrate-binding protein PstS [K02040]
* C0J29_04985: trypsin [K04771; EC 3.4.21.107]
* C0J29_23130: PDZ domain-containing protein [K04771; EC 3.4.21.107]
* C0J29_24535: histidine kinase [K07646; EC 2.7.13.3]
* C0J29_24540: DNA-binding response regulator [K07667]
* C0J29_24520: potassium-transporting ATPase subunit KdpA [K01546]
* kdpB (C0J29_24525): K(+)-transporting ATPase subunit B [K01547; EC 7.2.2.6]
* C0J29_24530: potassium-transporting ATPase subunit C [K01548]
* C0J29_12830: heme A synthase [K02259; EC 1.17.99.9]
* C0J29_24965: two-component sensor histidine kinase [K07653; EC 2.7.13.3]
* C0J29_24970: DNA-binding response regulator [K07669]
* C0J29_24960: PDZ domain-containing protein [K08372; EC 3.4.21.-]
* C0J29_07220: sensor histidine kinase [K07654; EC 2.7.13.3]
* C0J29_07215: DNA-binding response regulator [K07670]
* C0J29_00005: chromosomal replication initiator protein DnaA [K02313]
* C0J29_25450: sensor histidine kinase [K07655; EC 2.7.13.3]
* C0J29_25445: DNA-binding response regulator [K07671]
* C0J29_24500: two-component sensor histidine kinase [K07656; EC 2.7.13.3]
* C0J29_24495: DNA-binding response regulator [K07672]
* C0J29_26410: D-alanyl-D-alanine dipeptidase [K08641; EC 3.4.13.22]
* C0J29_02835: D-alanyl-D-alanine dipeptidase [K08641; EC 3.4.13.22]
* C0J29_03365: D-alanyl-D-alanine dipeptidase [K08641; EC 3.4.13.22]
* C0J29_22655: peptidase M15 [K07260; EC 3.4.17.14]
* C0J29_21320: CoA ester lyase [K01644; EC 4.1.3.34]
* C0J29_29130: CoA ester lyase [K01644; EC 4.1.3.34]
* C0J29_09060: CoA ester lyase [K01644; EC 4.1.3.34]
* C0J29_16805: CoA ester lyase [K01644; EC 4.1.3.34]
* C0J29_20285: NAD-dependent malic enzyme [K00027; EC 1.1.1.38]
* C0J29_23035: NAD-dependent malic enzyme [K00027; EC 1.1.1.38]
* C0J29_26300: DNA-binding response regulator [K07684]
* C0J29_28875: helix-turn-helix transcriptional regulator [K07684]
* C0J29_17720: DNA-binding response regulator [K07684]
* C0J29_23480: nitrate reductase subunit alpha [K00370; EC 1.7.5.1, 1.7.99.-]
* narH (C0J29_23475): nitrate reductase subunit beta [K00371; EC 1.7.5.1, 1.7.99.-]
* narI (C0J29_23465): respiratory nitrate reductase subunit gamma [K00374; EC 1.7.5.1, 1.7.99.-]
* narJ (C0J29_23470): nitrate reductase molybdenum cofactor assembly chaperone [K00373]
* C0J29_08370: histidine kinase [K07682; EC 2.7.13.3]
* C0J29_14720: histidine kinase [K07682; EC 2.7.13.3]
* C0J29_08365: DNA-binding response regulator [K07695]
* C0J29_14715: DNA-binding response regulator [K07695]
* C0J29_28345: conjugal transfer protein [K02283; EC 7.4.2.8]
* C0J29_28280: hypothetical protein [K12510]
* C0J29_10395: [protein-PII] uridylyltransferase [K00990; EC 2.7.7.59]
* C0J29_10390: transcriptional regulator [K04751]
* glnA (C0J29_06285): type I glutamate--ammonia ligase [K01915; EC 6.3.1.2]
* C0J29_10720: glutamine synthetase [K01915; EC 6.3.1.2]
* C0J29_14850: glutamine synthetase type III [K01915; EC 6.3.1.2]
* C0J29_15950: glutamine synthetase [K01915; EC 6.3.1.2]
* glnA (C0J29_18375): type I glutamate--ammonia ligase [K01915; EC 6.3.1.2]
* C0J29_18435: glutamine synthetase [K01915; EC 6.3.1.2]
* C0J29_22205: acetyl-CoA C-acyltransferase [K00626; EC 2.3.1.9]
* C0J29_22360: acetyl-CoA C-acetyltransferase [K00626; EC 2.3.1.9]
* C0J29_24205: acetyl-CoA C-acyltransferase [K00626; EC 2.3.1.9]
* C0J29_25070: acetyl-CoA acetyltransferase [K00626; EC 2.3.1.9]
* C0J29_25340: acetyl-CoA acetyltransferase [K00626; EC 2.3.1.9]
* C0J29_25710: acetyl-CoA acetyltransferase [K00626; EC 2.3.1.9]
* C0J29_27475: acetyl-CoA acetyltransferase [K00626; EC 2.3.1.9]
* C0J29_27605: acetyl-CoA C-acyltransferase [K00626; EC 2.3.1.9]
* C0J29_27660: acetyl-CoA C-acyltransferase [K00626; EC 2.3.1.9]
* C0J29_01195: acetyl-CoA C-acyltransferase [K00626; EC 2.3.1.9]
* C0J29_02855: acetyl-CoA C-acyltransferase [K00626; EC 2.3.1.9]
* C0J29_05120: transporter [K00626; EC 2.3.1.9]
* C0J29_15830: acetyl-CoA acetyltransferase [K00626; EC 2.3.1.9]
* C0J29_19520: hydrogenase [K23548; EC 1.12.99.6]
* C0J29_19515: cytochrome-c3 hydrogenase [K23549; EC 1.12.99.6]
* C0J29_10830: hydrogenase expression protein HypE [K06282; EC 1.12.99.6]
* C0J29_10825: hydrogenase [K06281; EC 1.12.99.6]
* C0J29_28560: hypothetical protein [K03412; EC 3.1.1.61, 3.5.1.44]
* C0J29_19620: histidine kinase [K11354; EC 2.7.13.3]
* C0J29_08680: hypothetical protein [K11354; EC 2.7.13.3]
* C0J29_28440: cAMP receptor protein [K10914]
* C0J29_16825: cyclic nucleotide-binding domain-containing protein [K10914]
* C0J29_13735: cytochrome ubiquinol oxidase subunit I [K00425; EC 7.1.1.7]
* cydB (C0J29_13730): cytochrome d ubiquinol oxidase subunit II [K00426; EC 7.1.1.7]
* C0J29_18515: protein tyrosine phosphatase [K25307; EC 3.1.3.48]
* C0J29_00540: 1,4-beta-glucanase [K01179; EC 3.2.1.4]
